Organism: Deferribacteraceae bacterium V6Fe1, genome GCA_022813675.1 (Deferribacterota); 11 of 12 orthologous groups of one pathway present.

- ArgA, N-acetylglutamate synthase (COG1246; EC 2.3.1.1): DSN97_09695 (UOD34419.1, 149 aa)
- ArgJ, Glutamate N-acetyltransferase (ornithine transacetylase) (COG1364; EC 2.3.1.1;EC 2.3.1.35): DSN97_01155 (UOD34974.1, 406 aa)
- ArgB, N-acetylglutamate kinase (COG0548; EC 2.7.2.8): DSN97_03685 (UOD35442.1, 292 aa)
- ArgC, N-acetyl-gamma-glutamylphosphate reductase (COG0002; EC 1.2.1.38): DSN97_01150 (UOD34973.1, 333 aa)
- ArgD, Acetylornithine aminotransferase (COG4992; EC 2.6.1.11;EC 2.6.1.17): DSN97_02430 (UOD35216.1, 385 aa)
- ArgE, Acetylornithine deacetylase (COG0624; EC 3.5.1.16): DSN97_03380 (UOD35387.1, 359 aa)
- CarA, Carbamoylphosphate synthase small subunit (COG0505; EC 6.3.5.5): DSN97_07375 (UOD33984.1, 373 aa)
- CarB, Carbamoylphosphate synthase large subunit (COG0458; EC 6.3.5.5): DSN97_09555 (UOD34394.1, 1078 aa)
- ArgF, Ornithine carbamoyltransferase (COG0078; EC 2.1.3.3): DSN97_02425 (UOD35215.1, 307 aa)
- ArgG, Argininosuccinate synthase (COG0137; EC 6.3.4.5): DSN97_02420 (UOD35214.1, 403 aa)
- ArgH, Argininosuccinate lyase (COG0165; EC 4.3.2.1): DSN97_07610 (UOD34028.1, 460 aa)
Not found in this genome: ArgD (COG0160)

Pathway or system: Arginine biosynthesis.
